Biosynthesis of siderophore group nonribosomal peptides - Shigella dysenteriae 1617 (serotype 1)
KEGG pathway sdz01053
Organism: Shigella dysenteriae 1617 (serotype 1) (Prokaryotes > Bacteria > Enterobacteria > Shigella)
Derived from the reference map by orthology, which does not show that the pathway is active here.
Class: Metabolism > Metabolism of terpenoids and polyketides

Reactions:
Chorismate <=> Isochorismate (R01717, EC 5.4.4.2). Catalysed by isochorismate synthase: Asd1617_00679; menaquinone-specific isochorismate synthase: Asd1617_03320.
Isochorismate => (2S,3S)-2,3-Dihydro-2,3-dihydroxybenzoate. Isochorismate + H2O <=> (2S,3S)-2,3-Dihydro-2,3-dihydroxybenzoate + Pyruvate (R03037, EC 3.3.2.1). Catalysed by bifunctional isochorismate lyase / aryl carrier protein: Asd1617_00681.
(2S,3S)-2,3-Dihydro-2,3-dihydroxybenzoate => 2,3-Dihydroxybenzoate. (2S,3S)-2,3-Dihydro-2,3-dihydroxybenzoate + NAD+ <=> 2,3-Dihydroxybenzoate + NADH + H+ (R01505, EC 1.3.1.28). Catalysed by 2,3-dihydro-2,3-dihydroxybenzoate dehydrogenase: Asd1617_00682.
2,3-Dihydroxybenzoate => Enterochelin. 6 ATP + 3 2,3-Dihydroxybenzoate + 3 L-Serine <=> Enterochelin + 6 AMP + 6 Diphosphate (R07644, EC 6.3.2.14). Catalysed by bifunctional isochorismate lyase / aryl carrier protein: Asd1617_00681; enterobactin synthetase component D / holo-[acyl-carrier protein] synthase: Asd1617_00663; 2,3-dihydroxybenzoate---[aryl-carrier protein] ligase: Asd1617_00680; L-serine---[L-seryl-carrier protein] ligase: Asd1617_00668.

Other genes on the map:
Asd1617_00683: ComA operon protein 2 [K24147]
